A KEGG organism pathway
Organism: Brevibacillus gelatini (Prokaryotes > Bacteria > Bacilli > Brevibacillus)
Projected from a reference pathway through KEGG orthologs, so not all of it need apply to this organism.
Only part of this genome's gene assignments is listed here.

[Genes]
* pfkA (AAFJ72_05770): 6-phosphofructokinase 1 [K00850; EC 2.7.1.11]
* pnp (AAFJ72_12580): polyribonucleotide nucleotidyltransferase [K00962; EC 2.7.7.8]
* eno (AAFJ72_19110): enolase 1/2/3 [K01689; EC 4.2.1.11]
* rho (AAFJ72_20015): transcription termination factor Rho [K03628]
* hfq (AAFJ72_12310): host factor-I protein [K03666]
* dnaK (AAFJ72_08190): molecular chaperone DnaK [K04043]
* groL (AAFJ72_02630): chaperonin GroEL [K04077; EC 5.6.1.7]
* AAFJ72_20570: DEAD/DEAH box helicase [K05592; EC 5.6.2.7]
* rnr (AAFJ72_19055): ribonuclease R [K12573; EC 3.1.13.1]
* AAFJ72_09165: ribonuclease J [K12574; EC 3.1.-.-]
* rny (AAFJ72_12420): ribonucrease Y [K18682; EC 3.1.-.-]

Name of this pathway: RNA degradation - Brevibacillus gelatini
KEGG pathway bgel03018
Class: Genetic Information Processing > Folding, sorting and degradation
